MapMan bin: Cell wall organisation > pectin > rhamnogalacturonan II > biosynthesis
Species: Erigeron canadensis
Database: MapMan bin assignment (PLAZA 5.0)
Identifier: 21.3.3.1
Parent bin: Cell wall organisation > pectin > rhamnogalacturonan II
Child terms with annotated genes: Cell wall organisation > pectin > rhamnogalacturonan II > biosynthesis > 1,3-alpha-D-xylosyltransferase (1); Cell wall organisation > pectin > rhamnogalacturonan II > biosynthesis > 2-keto-3-deoxymanno-octulosonic acid (KDO) biosynthesis (3)

Cell wall organisation > pectin > rhamnogalacturonan II > biosynthesis > 1,3-alpha-D-xylosyltransferase (1):
- ECA236G3657

Cell wall organisation > pectin > rhamnogalacturonan II > biosynthesis > 2-keto-3-deoxymanno-octulosonic acid (KDO) biosynthesis (3):
- ECA238G3087
- ECA238G0528
- ECA246G4101
